Pathway: Quorum sensing - Dialister sp. UW_FK_DIAL1_1
KEGG pathway diu02024
Organism: Dialister sp. UW_FK_DIAL1_1 (Prokaryotes > Bacteria > other Bacillota > Dialister)
The steps and any description are KEGG's general ones. This genome's genes are matched to them by orthology.
Only part of this genome's gene assignments is listed here.
Class: Cellular Processes > Cellular community - prokaryotes

Quorum sensing (QS) is a regulatory system that allows bacteria to share information about cell density and adjust gene expression accordingly. All QS bacteria produce and release chemical signal molecules called autoinducers (AIs) that increase in concentration as a function of cell density. The most commonly studied AIs belong to one of the following three categories: acylated homoserine lactones, also referred to as AI-1, used by Gram-negative bacteria; peptide signals, used by Gram-positive bacteria; and AI-2, used by both Gram-negative and Gram-positive bacteria. QS can be divided into at least 4 steps: production of AIs by the bacterial cell; release of AIs, either actively or passively, into the surrounding environment; recognition of AIs by specific receptors; and leading to changes in gene regulation once they exceed a threshold concentration. The processes controlled by QS include virulence, competence, conjugation, antibiotic production, motility, sporulation, and biofilm formation.

[Genes]
- ACFWUL_07575: 3-deoxy-7-phosphoheptulonate synthase [K01626; EC 2.5.1.54]
- ACFWUL_03165: Anthranilate synthase component 1 [K01657; EC 4.1.3.27]
- ACFWUL_02595: ABC transporter domain-containing protein [K01996]
- ACFWUL_11575: Peripla-BP-6 domain-containing protein [K01999]
- secA (ACFWUL_05240): preprotein translocase subunit SecA [K03070; EC 7.4.2.8]
- secE (ACFWUL_08835): preprotein translocase subunit SecE [K03073]
- secG (ACFWUL_07175): preprotein translocase subunit SecG [K03075]
- secY (ACFWUL_09775): preprotein translocase subunit SecY [K03076]
- ffh (ACFWUL_02100): signal recognition particle subunit SRP54 [K03106; EC 3.6.5.4]
- ftsY (ACFWUL_08010): fused signal recognition particle receptor [K03110]
- yajC (ACFWUL_02985): preprotein translocase subunit YajC [K03210]
- hfq (ACFWUL_03860): host factor-I protein [K03666]
- ribD (ACFWUL_07340): diaminohydroxyphosphoribosylaminopyrimidine deaminase / 5-amino-6-(5-phosphoribosylamino)uracil reductase [K11752; EC 3.5.4.26, 1.1.1.193]
